Organism: Oropetium thomaeum
Source: PlantRegMap
Method: promoter scan with the factor's binding motif, no further support

Genes with the motif in their promoter (316):
Oropetium_20150105_17050, Oropetium_20150105_11182, Oropetium_20150105_27374, Oropetium_20150105_26677, Oropetium_20150105_17034, Oropetium_20150105_05956, Oropetium_20150105_14640, Oropetium_20150105_15364, Oropetium_20150105_13527, Oropetium_20150105_13124, Oropetium_20150105_25304, Oropetium_20150105_18164, Oropetium_20150105_24174, Oropetium_20150105_18172, Oropetium_20150105_08806, Oropetium_20150105_17482, Oropetium_20150105_16273, Oropetium_20150105_06663, Oropetium_20150105_17551, Oropetium_20150105_08593, Oropetium_20150105_21949, Oropetium_20150105_02622, Oropetium_20150105_24330, Oropetium_20150105_15918, Oropetium_20150105_11241,
Oropetium_20150105_01644, Oropetium_20150105_26682, Oropetium_20150105_27727, Oropetium_20150105_09098, Oropetium_20150105_19942, Oropetium_20150105_25819, Oropetium_20150105_27883, Oropetium_20150105_13022, Oropetium_20150105_17317, Oropetium_20150105_20338, Oropetium_20150105_18691, Oropetium_20150105_23947, Oropetium_20150105_20668, Oropetium_20150105_28062, Oropetium_20150105_06452, Oropetium_20150105_24062, Oropetium_20150105_09321, Oropetium_20150105_03182, Oropetium_20150105_22118, Oropetium_20150105_25695, Oropetium_20150105_04478, Oropetium_20150105_22348, Oropetium_20150105_06740, Oropetium_20150105_03215, Oropetium_20150105_22701,
Oropetium_20150105_08233, Oropetium_20150105_22694, Oropetium_20150105_24188, Oropetium_20150105_00124, Oropetium_20150105_05958, Oropetium_20150105_12083, Oropetium_20150105_23037, Oropetium_20150105_12777, Oropetium_20150105_11220, Oropetium_20150105_13277, Oropetium_20150105_06108, Oropetium_20150105_03936, Oropetium_20150105_10676, Oropetium_20150105_15742, Oropetium_20150105_00214, Oropetium_20150105_05302, Oropetium_20150105_17033, Oropetium_20150105_10079, Oropetium_20150105_01281, Oropetium_20150105_23091, Oropetium_20150105_03918, Oropetium_20150105_03744, Oropetium_20150105_06428, Oropetium_20150105_16474, Oropetium_20150105_15490,
Oropetium_20150105_13988, Oropetium_20150105_00327, Oropetium_20150105_18792, Oropetium_20150105_14004, Oropetium_20150105_00510, Oropetium_20150105_14151, Oropetium_20150105_15644, Oropetium_20150105_17724, Oropetium_20150105_24459, Oropetium_20150105_03306, Oropetium_20150105_24191, Oropetium_20150105_03272, Oropetium_20150105_20848, Oropetium_20150105_23926, Oropetium_20150105_18128, Oropetium_20150105_27763, Oropetium_20150105_23976, Oropetium_20150105_00433, Oropetium_20150105_05701, Oropetium_20150105_08798, Oropetium_20150105_15604, Oropetium_20150105_14691, Oropetium_20150105_25640, Oropetium_20150105_02587, Oropetium_20150105_18360,
Oropetium_20150105_06473, Oropetium_20150105_15650, Oropetium_20150105_26352, Oropetium_20150105_11820, Oropetium_20150105_17195, Oropetium_20150105_10498, Oropetium_20150105_18734, Oropetium_20150105_03367, Oropetium_20150105_05366, Oropetium_20150105_22580, Oropetium_20150105_06727, Oropetium_20150105_02668, Oropetium_20150105_21912, Oropetium_20150105_11612, Oropetium_20150105_03883, Oropetium_20150105_27430, Oropetium_20150105_14667, Oropetium_20150105_00496, Oropetium_20150105_07292, Oropetium_20150105_07110, Oropetium_20150105_06952, Oropetium_20150105_09257, Oropetium_20150105_02630, Oropetium_20150105_05697, Oropetium_20150105_09903,
Oropetium_20150105_05362, Oropetium_20150105_16590, Oropetium_20150105_02063, Oropetium_20150105_07763, Oropetium_20150105_07927, Oropetium_20150105_19661, Oropetium_20150105_21812, Oropetium_20150105_16866, Oropetium_20150105_08632, Oropetium_20150105_19898, Oropetium_20150105_24187, Oropetium_20150105_26903, Oropetium_20150105_27808, Oropetium_20150105_10207, Oropetium_20150105_04393, Oropetium_20150105_06725, Oropetium_20150105_09684, Oropetium_20150105_20543, Oropetium_20150105_07647, Oropetium_20150105_10783, Oropetium_20150105_08732, Oropetium_20150105_15745, Oropetium_20150105_20559, Oropetium_20150105_13425, Oropetium_20150105_19943,
Oropetium_20150105_08723, Oropetium_20150105_18150, Oropetium_20150105_20364, Oropetium_20150105_01634, Oropetium_20150105_23880, Oropetium_20150105_22363, Oropetium_20150105_06894, Oropetium_20150105_08579, Oropetium_20150105_22230, Oropetium_20150105_09548, Oropetium_20150105_15506, Oropetium_20150105_27792, Oropetium_20150105_25599, Oropetium_20150105_04011, Oropetium_20150105_16539, Oropetium_20150105_25411, Oropetium_20150105_26171, Oropetium_20150105_09132, Oropetium_20150105_03411, Oropetium_20150105_22973, Oropetium_20150105_05186, Oropetium_20150105_06080, Oropetium_20150105_15769, Oropetium_20150105_22596, Oropetium_20150105_19445,
Oropetium_20150105_10124, Oropetium_20150105_23121, Oropetium_20150105_16961, Oropetium_20150105_16375, Oropetium_20150105_27444, Oropetium_20150105_10878, Oropetium_20150105_15458, Oropetium_20150105_23351, Oropetium_20150105_08511, Oropetium_20150105_19381, Oropetium_20150105_12524, Oropetium_20150105_12082, Oropetium_20150105_14150, Oropetium_20150105_23153, Oropetium_20150105_23286, Oropetium_20150105_21510, Oropetium_20150105_25090, Oropetium_20150105_18338, Oropetium_20150105_21086, Oropetium_20150105_03240, Oropetium_20150105_25498, Oropetium_20150105_15919, Oropetium_20150105_03675, Oropetium_20150105_14330, Oropetium_20150105_24130,
Oropetium_20150105_10494, Oropetium_20150105_06133, Oropetium_20150105_20546, Oropetium_20150105_21408, Oropetium_20150105_17789, Oropetium_20150105_12329, Oropetium_20150105_04594, Oropetium_20150105_11088, Oropetium_20150105_05712, Oropetium_20150105_03769, Oropetium_20150105_12709, Oropetium_20150105_18526, Oropetium_20150105_23894, Oropetium_20150105_03262, Oropetium_20150105_15888, Oropetium_20150105_17067, Oropetium_20150105_24412, Oropetium_20150105_02814, Oropetium_20150105_20069, Oropetium_20150105_02663, Oropetium_20150105_18717, Oropetium_20150105_17325, Oropetium_20150105_15657, Oropetium_20150105_20365, Oropetium_20150105_22221,
Oropetium_20150105_27724, Oropetium_20150105_13488, Oropetium_20150105_27725, Oropetium_20150105_01239, Oropetium_20150105_05479, Oropetium_20150105_03406, Oropetium_20150105_21753, Oropetium_20150105_07771, Oropetium_20150105_05774, Oropetium_20150105_21921, Oropetium_20150105_11960, Oropetium_20150105_15788, Oropetium_20150105_04256, Oropetium_20150105_23352, Oropetium_20150105_05907, Oropetium_20150105_05177, Oropetium_20150105_00681, Oropetium_20150105_24812, Oropetium_20150105_25495, Oropetium_20150105_17131, Oropetium_20150105_20564, Oropetium_20150105_11706, Oropetium_20150105_18101, Oropetium_20150105_24681, Oropetium_20150105_15046,
Oropetium_20150105_24679, Oropetium_20150105_01111, Oropetium_20150105_05984, Oropetium_20150105_25782, Oropetium_20150105_14986, Oropetium_20150105_15617, Oropetium_20150105_13182, Oropetium_20150105_18665, Oropetium_20150105_22658, Oropetium_20150105_27381, Oropetium_20150105_09652, Oropetium_20150105_12035, Oropetium_20150105_06833, Oropetium_20150105_28058, Oropetium_20150105_13435, Oropetium_20150105_19659, Oropetium_20150105_03981, Oropetium_20150105_05618, Oropetium_20150105_13378, Oropetium_20150105_24892, Oropetium_20150105_17077, Oropetium_20150105_05092, Oropetium_20150105_03436, Oropetium_20150105_22553, Oropetium_20150105_17999,
Oropetium_20150105_15764, Oropetium_20150105_07926, Oropetium_20150105_15590, Oropetium_20150105_05445, Oropetium_20150105_17998, Oropetium_20150105_13369, Oropetium_20150105_21410, Oropetium_20150105_09177, Oropetium_20150105_01138, Oropetium_20150105_13985, Oropetium_20150105_08772, Oropetium_20150105_17582, Oropetium_20150105_04347, Oropetium_20150105_12933, Oropetium_20150105_18615, Oropetium_20150105_11695, Oropetium_20150105_13659, Oropetium_20150105_01608, Oropetium_20150105_07109, Oropetium_20150105_13528, Oropetium_20150105_21030, Oropetium_20150105_19552, Oropetium_20150105_18452, Oropetium_20150105_20520, Oropetium_20150105_03460,
Oropetium_20150105_20114, Oropetium_20150105_02749, Oropetium_20150105_03168, Oropetium_20150105_07414, Oropetium_20150105_07600, Oropetium_20150105_08594, Oropetium_20150105_28329, Oropetium_20150105_22134, Oropetium_20150105_09109, Oropetium_20150105_18859, Oropetium_20150105_16865, Oropetium_20150105_13654, Oropetium_20150105_20958, Oropetium_20150105_14119, Oropetium_20150105_16869, Oropetium_20150105_26927

Regulon: Oropetium_20150105_14593 targets
